MapMan bin: RNA biosynthesis > RNA polymerase II-dependent transcription > transcription co-activation > SAGA complex > SPT recruitment module > component HAF/TAF1
Species: Lotus japonicus
Database: MapMan bin assignment (PLAZA 5.0)
Identifier: 15.3.4.3.3.4
Parent bin: RNA biosynthesis > RNA polymerase II-dependent transcription > transcription co-activation > SAGA complex > SPT recruitment module

Genes assigned to this bin (1):
- Lj2g0019889
